Organism: Lampropedia aestuarii. Proteins placed by automatic annotation (unreviewed entries).

Member: dTDP-4-dehydrorhamnose 3,5-epimerase (EC 5.1.3.13). Genes: rfbC (E8K88_08270, A0A4S5BUX4)
  dTDP-4-dehydro-6-deoxy-alpha-D-glucose = dTDP-4-dehydro-beta-L-rhamnose [RHEA:16969]
Member: dTDP-4-dehydrorhamnose reductase (EC 1.1.1.133). Genes: rfbD (E8K88_04890, A0A4S5BQ22)
  dTDP-beta-L-rhamnose + NADP(+) = dTDP-4-dehydro-beta-L-rhamnose + NADPH + H(+) [RHEA:21796]

Pathway: dTDP-L-rhamnose biosynthesis (carbohydrate biosynthesis) in Lampropedia aestuarii.
